# D-Amino acid metabolism - Cellulomonas fimi
KEGG pathway cfi00470
Organism: Cellulomonas fimi (Prokaryotes > Bacteria > Actinomycetota > Cellulomonas)
Projected from a reference pathway through KEGG orthologs, so not all of it need apply to this organism.
Class: Metabolism > Metabolism of other amino acids

[Reactions]
L-Alanine <=> D-Alanine (R00401, EC 5.1.1.1). Catalysed by alanine racemase: Celf_0506, Celf_1053.
D-Alanine => D-Alanyl-D-alanine. ATP + 2 D-Alanine <=> ADP + Orthophosphate + D-Alanyl-D-alanine (R01150, EC 6.3.2.4). Catalysed by D-alanine-D-alanine ligase: Celf_0505, Celf_2451, Celf_3801.
D-Glutamine => D-Glutamate. D-Glutamine + H2O <=> D-Glutamate + Ammonia (R01579, EC 3.5.1.2). Catalysed by phosphoribosylformylglycinamidine synthase subunit PurQ / glutaminase: Celf_3219.
D-Glutamate => UDP-N-acetylmuramoyl-L-alanyl-D-glutamate. ATP + UDP-N-acetylmuramoyl-L-alanine + D-Glutamate <=> ADP + Orthophosphate + UDP-N-acetylmuramoyl-L-alanyl-D-glutamate (R02783, EC 6.3.2.9). Catalysed by UDP-N-acetylmuramoylalanine--D-glutamate ligase: Celf_1614.
L-Glutamate <=> D-Glutamate (R00260, EC 5.1.1.3). Catalysed by glutamate racemase: Celf_1360.
LL-2,6-Diaminoheptanedioate <=> meso-2,6-Diaminoheptanedioate (R02735, EC 5.1.1.7). Catalysed by diaminopimelate epimerase: Celf_1580.
meso-2,6-Diaminoheptanedioate => L-Lysine. meso-2,6-Diaminoheptanedioate <=> L-Lysine + CO2 (R00451, EC 4.1.1.20). Catalysed by diaminopimelate decarboxylase: Celf_2820.
